L-proline biosynthesis in Blyttiomyces helicus

Class: Amino-acid biosynthesis. Proteins placed by automatic annotation (unreviewed entries).

Sub-pathway: L-proline from L-glutamate 5-semialdehyde
Step 1 of 1: pyrroline-5-carboxylate reductase (EC 1.5.1.2). Genes: BDK51DRAFT_23885 (A0A4P9WES1)
  L-proline + NADP(+) = (S)-1-pyrroline-5-carboxylate + NADPH + 2 H(+) [RHEA:14109]
